Cyanoamino acid metabolism - Croceibacter atlanticus
KEGG pathway cat00460
Organism: Croceibacter atlanticus (Prokaryotes > Bacteria > Bacteroidota > Croceibacter)
Derived from the reference map by orthology, which does not show that the pathway is active here.
Class: Metabolism > Metabolism of other amino acids

[Reactions]
- alpha-Aminopropiononitrile => Alanine. alpha-Aminopropiononitrile + 2 H2O <=> Alanine + Ammonia (R03542, EC 3.5.5.1). Catalysed by nitrilase: CA2559_04585.
- gamma-Amino-gamma-cyanobutanoate => Glutamate. gamma-Amino-gamma-cyanobutanoate + 2 H2O <=> Glutamate + Ammonia (R01887, EC 3.5.5.1). Catalysed by nitrilase: CA2559_04585.
- L-Asparagine => L-Aspartate. L-Asparagine + H2O <=> L-Aspartate + Ammonia (R00485, EC 3.5.1.1). Catalysed by L-asparaginase: CA2559_02780; L-asparaginase / beta-aspartyl-peptidase: CA2559_03725.
- 3-Cyano-L-alanine => gamma-Glutamyl-beta-cyanoalanine. 3-Cyano-L-alanine + L-Glutamate <=> gamma-Glutamyl-beta-cyanoalanine + H2O (R03970, EC 2.3.2.2). Catalysed by gamma-glutamyltranspeptidase / glutathione hydrolase: CA2559_08826.
- 3-Aminopropiononitrile => gamma-Glutamyl-beta-aminopropiononitrile. 3-Aminopropiononitrile + L-Glutamate <=> gamma-Glutamyl-beta-aminopropiononitrile + H2O (R03971, EC 2.3.2.2). Catalysed by gamma-glutamyltranspeptidase / glutathione hydrolase: CA2559_08826.
- Glycine <=> L-Serine. 5,10-Methylenetetrahydrofolate + Glycine + H2O <=> Tetrahydrofolate + L-Serine (R00945, EC 2.1.2.1). Catalysed by glycine hydroxymethyltransferase: CA2559_09233.
